MapMan bin: Lipid metabolism > glycerolipid biosynthesis > phosphatidylethanolamine > mitochondrial phosphatidylserine decarboxylation pathway > membrane juxtaposition-dependent route > MICOS complex
Species: Allium sativum
Database: MapMan bin assignment (PLAZA 5.0)
Identifier: 5.2.4.3.2.1
Parent bin: Lipid metabolism > glycerolipid biosynthesis > phosphatidylethanolamine > mitochondrial phosphatidylserine decarboxylation pathway > membrane juxtaposition-dependent route
Child terms with annotated genes: Lipid metabolism > glycerolipid biosynthesis > phosphatidylethanolamine > mitochondrial phosphatidylserine decarboxylation pathway > membrane juxtaposition-dependent route > MICOS complex > component Mic60 (4); Lipid metabolism > glycerolipid biosynthesis > phosphatidylethanolamine > mitochondrial phosphatidylserine decarboxylation pathway > membrane juxtaposition-dependent route > MICOS complex > component Mic10 (2); Lipid metabolism > glycerolipid biosynthesis > phosphatidylethanolamine > mitochondrial phosphatidylserine decarboxylation pathway > membrane juxtaposition-dependent route > MICOS complex > component DGS1 (1)

Lipid metabolism > glycerolipid biosynthesis > phosphatidylethanolamine > mitochondrial phosphatidylserine decarboxylation pathway > membrane juxtaposition-dependent route > MICOS complex > component Mic60 (4):
Asa3G03158 Asa4G05150 Asa6G02120 Asa6G07162

Lipid metabolism > glycerolipid biosynthesis > phosphatidylethanolamine > mitochondrial phosphatidylserine decarboxylation pathway > membrane juxtaposition-dependent route > MICOS complex > component Mic10 (2):
Asa8G04196, Asa5G05365

Lipid metabolism > glycerolipid biosynthesis > phosphatidylethanolamine > mitochondrial phosphatidylserine decarboxylation pathway > membrane juxtaposition-dependent route > MICOS complex > component DGS1 (1):
- Asa7G02362
